# Phenylalanine metabolism - Pseudomonas inefficax
KEGG pathway pix00360
Organism: Pseudomonas inefficax (Prokaryotes > Bacteria > other Gammaproteobacteria > Pseudomonas)
The steps and any description are KEGG's general ones. This genome's genes are matched to them by orthology.
Only part of this genome's gene assignments is listed here.
Class: Metabolism > Amino acid metabolism

[Phenylacetate degradation, phenylaxetate => acetyl-CoA/succinyl-CoA (module M00878, partly present)]
1) Phenylacetic acid => Phenylacetyl-CoA. ATP + Phenylacetic acid + CoA <=> AMP + Diphosphate + Phenylacetyl-CoA (R02539, EC 6.2.1.30). Catalysed by phenylacetate-CoA ligase: paaK (RIN61_25395).
2) Phenylacetyl-CoA => 2-(1,2-Epoxy-1,2-dihydrophenyl)acetyl-CoA. Phenylacetyl-CoA + Oxygen + NADPH + H+ <=> 2-(1,2-Epoxy-1,2-dihydrophenyl)acetyl-CoA + H2O + NADP+ (R09838, EC 1.14.13.149). Catalysed by ring-1,2-phenylacetyl-CoA epoxidase subunit PaaA: paaA (RIN61_25390); ring-1,2-phenylacetyl-CoA epoxidase subunit PaaB: paaB (RIN61_25385); ring-1,2-phenylacetyl-CoA epoxidase subunit PaaC: paaC (RIN61_25380); ring-1,2-phenylacetyl-CoA epoxidase subunit PaaD: paaD (RIN61_25375); ring-1,2-phenylacetyl-CoA epoxidase subunit PaaE: paaE (RIN61_25370).
3) 2-(1,2-Epoxy-1,2-dihydrophenyl)acetyl-CoA => 2-Oxepin-2(3H)-ylideneacetyl-CoA. Reaction R09837.
4) 2-Oxepin-2(3H)-ylideneacetyl-CoA => 3-Oxo-5,6-dehydrosuberyl-CoA semialdehyde. 2-Oxepin-2(3H)-ylideneacetyl-CoA + H2O <=> 3-Oxo-5,6-dehydrosuberyl-CoA semialdehyde (R09836, EC 3.3.2.12). Catalysed by oxepin-CoA hydrolase / 3-oxo-5,6-dehydrosuberyl-CoA semialdehyde dehydrogenase: paaZ (RIN61_25350).
5) 3-Oxo-5,6-dehydrosuberyl-CoA semialdehyde => 3-Oxo-5,6-dehydrosuberyl-CoA. 3-Oxo-5,6-dehydrosuberyl-CoA semialdehyde + NADP+ + H2O <=> 3-Oxo-5,6-dehydrosuberyl-CoA + NADPH + H+ (R09820, EC 1.2.1.91). Catalysed by oxepin-CoA hydrolase / 3-oxo-5,6-dehydrosuberyl-CoA semialdehyde dehydrogenase: paaZ.
6) 3-Oxo-5,6-dehydrosuberyl-CoA => 5-Carboxy-2-pentenoyl-CoA. Reaction R09839.
7) 5-Carboxy-2-pentenoyl-CoA => (3S)-3-Hydroxyadipyl-CoA. 5-Carboxy-2-pentenoyl-CoA + H2O <=> (3S)-3-Hydroxyadipyl-CoA (R06942, EC 4.2.1.17). Catalysed by enoyl-CoA hydratase: RIN61_20475, paaF (RIN61_25420).
8) (3S)-3-Hydroxyadipyl-CoA => 3-Oxoadipyl-CoA. (3S)-3-Hydroxyadipyl-CoA + NAD+ <=> 3-Oxoadipyl-CoA + NADH + H+ (R06941, EC 1.1.1.157). Catalysed by 3-hydroxybutyryl-CoA dehydrogenase: RIN61_01335, paaH (RIN61_25410).
9) 3-Oxoadipyl-CoA => Succinyl-CoA. Reaction R00829.

[Further reactions]
* Phenylacetyl-CoA => Phenylacetic acid. Phenylacetyl-CoA + H2O <=> Phenylacetic acid + CoA (R09840, EC 3.1.2.-). Catalysed by acyl-CoA thioesterase: paaI (RIN61_25405).
* Phenylpyruvate <=> L-Phenylalanine. L-Phenylalanine + 2-Oxoglutarate <=> Phenylpyruvate + L-Glutamate (R00694, EC 2.6.1.1, 2.6.1.57, 2.6.1.9). Catalysed by aspartate aminotransferase: RIN61_08475; histidinol-phosphate aminotransferase: hisC (RIN61_16625); aromatic-amino-acid transaminase: RIN61_00675.
* Phenylpyruvate => 2-Hydroxyphenylacetate. Phenylpyruvate + Oxygen <=> 2-Hydroxyphenylacetate + CO2 (R01372, EC 1.13.11.27). Catalysed by 4-hydroxyphenylpyruvate dioxygenase: hppD (RIN61_26450).
* 2-Phenylacetamide => Phenylacetic acid. 2-Phenylacetamide + H2O <=> Phenylacetic acid + Ammonia (R02540, EC 3.5.1.4). Catalysed by amidase: RIN61_12740, RIN61_26140.
* L-Phenylalanine => 2-Phenylacetamide. L-Phenylalanine + Oxygen <=> 2-Phenylacetamide + CO2 (R00698, EC 1.11.1.21). Catalysed by catalase-peroxidase: katG (RIN61_01075).
* Phenethylamine <=> Phenylacetaldehyde. Phenethylamine + Oxygen + H2O <=> Phenylacetaldehyde + Ammonia + Hydrogen peroxide (R02613, EC 1.4.3.4). Catalysed by monoamine oxidase: RIN61_23250.
* L-Phenylalanine => L-Tyrosine. Tetrahydrobiopterin + L-Phenylalanine + Oxygen <=> Dihydrobiopterin + L-Tyrosine + H2O (R01795, EC 1.14.16.1). Catalysed by phenylalanine-4-hydroxylase: phhA (RIN61_04170).
